Starch and sucrose metabolism in Bifidobacterium thermacidophilum subsp thermacidophilum DSM 15837
Subsystem of AGORA2 Bifidobacterium thermacidophilum subsp thermacidophilum DSM 15837, a genome-scale metabolic model of Bifidobacterium thermacidophilum subsp thermacidophilum DSM 15837, version 2.01. It holds 24 reactions and 12 genes.

1. Alpha-Amylase, Extracellular (Strch1 -> Strch2) (AMY1e)
   8 Water + starch, structure 1 (1,6-{7[1,4-Glc], 4[1,4-Glc]}) -> 8 D-glucose + starch, structure 2 (1,6-{2[1,4-Glc], [1,4-Glc]})  (extracellular space)

2. Oligo-1, 6-Glucosidase (Strch2 ->Strch3), Extracellular (O16G2e)
   Water + starch, structure 2 (1,6-{2[1,4-Glc], [1,4-Glc]}) -> D-glucose + Maltose  (extracellular space)

3. Alpha-Amylase, Extracellular (Glygn2 -> Glygn4) (AMY2e)
   glycogen, structure 2 (glycogenin-1,6-{7[1,4-Glc], 4[1,4-Glc]}) + 8 Water -> 8 D-glucose + glycogen, structure 4 (glycogenin-1,6-{2[1,4-Glc], [1,4-Glc]})  (extracellular space)

4. Oligo-1, 6-Glucosidase (Glygn4 -> Glygn5), Extracellular (O16G1e)
   glycogen, structure 4 (glycogenin-1,6-{2[1,4-Glc], [1,4-Glc]}) + Water -> D-glucose + glycogen, structure 5 (glycogenin-2[1,4-Glc])  (extracellular space)

5. Glucoamylase, Extracellular (Glygn5 -> Malt) (GAMYe)
   glycogen, structure 5 (glycogenin-2[1,4-Glc]) + Water -> Tyr-194 of apo-glycogenin protein (primer for glycogen synthesis) + Maltose  (extracellular space)

6. 1,4-beta-D-Glucan glucohydrolase (BGLA), EC 3.2.1.21
   cellobiose + Water -> 2 D-glucose  (cytosol)
   Genes: (g.239981.CDS.1311 or g.239981.CDS.1043) or g.239981.CDS.1220

7. beta-glucosidase (methyl-alpha-D-glucoside) (MADGBG), EC 3.2.1.21
   Water + alpha-Methyl-D-glucoside <-> D-glucose + methanol  (cytosol)
   Genes: g.239981.CDS.1043 or g.239981.CDS.1311

8. beta-glucosidase (MBDGBG), EC 3.2.1.21
   Water + beta-Methylglucoside <-> D-glucose + methanol  (cytosol)
   Genes: g.239981.CDS.1311 or g.239981.CDS.1043

9. Maltodextrin glucosidase (dextrin) (DEXTRINASE), EC 3.2.1.20
   Dextrin + 5 Water -> 6 D-glucose  (cytosol)
   Genes: g.239981.CDS.500

10. beta-fructofuranosidase (FFSD), EC 3.2.1.26
   Water + Sucrose 6-phosphate -> D-Fructose + D-Glucose 6-phosphate  (cytosol)

11. glycogen phosphorylase (GLCP)
   Glycogen + hydrogenphosphate -> D-Glucose 1-phosphate  (cytosol)
   Genes: g.239981.CDS.1386

12. Isomaltose 6-alpha-D-glucanohydrolase (ISOMALT), EC 3.2.1.10
   Water + Isomaltose, Brachiose -> 2 D-glucose  (cytosol)
   Genes: g.239981.CDS.500

13. maltose-6-phosphate hydrolase (MALT6PH), EC 3.2.1.122
   Water + Maltose 6-phosphate -> D-Glucose 6-phosphate + D-glucose  (cytosol)

14. maltose trehalose isomerase (MTI), EC 5.4.99.16
   Trehalose <-> Maltose  (cytosol)
   Genes: g.239981.CDS.178

15. Amylomaltase (maltotriose) (AMALT1), EC 2.4.1.25
   Maltose + maltotriose -> D-glucose + Maltotetraose  (cytosol)
   Genes: g.239981.CDS.586 or g.239981.CDS.913

16. Amylomaltase (maltotetraose) (AMALT2), EC 2.4.1.25
   Maltose + Maltotetraose -> D-glucose + maltopentaose  (cytosol)
   Genes: g.239981.CDS.586 or g.239981.CDS.913

17. Amylomaltase (maltopentaose) (AMALT3), EC 2.4.1.25
   Maltose + maltopentaose -> D-glucose + Maltohexaose  (cytosol)
   Genes: g.239981.CDS.913 or g.239981.CDS.586

18. Amylomaltase (maltohexaose) (AMALT4), EC 2.4.1.25
   Maltose + Maltohexaose -> D-glucose + maltoheptaose  (cytosol)
   Genes: g.239981.CDS.586 or g.239981.CDS.913

19. Maltodextrin glucosidase (maltoheptaose) (MLTG5), EC 3.2.1.1
   Water + maltoheptaose -> D-glucose + Maltohexaose  (cytosol)
   Genes: g.239981.CDS.500

20. Maltodextrin glucosidase (maltohexaose) (MLTG4), EC 3.2.1.1
   Water + Maltohexaose -> D-glucose + maltopentaose  (cytosol)
   Genes: g.239981.CDS.500

21. Maltodextrin glucosidase (maltopentaose) (MLTG3), EC 3.2.1.1
   Water + maltopentaose -> D-glucose + Maltotetraose  (cytosol)
   Genes: g.239981.CDS.500

22. Maltodextrin glucosidase (maltotetraose) (MLTG2), EC 3.2.1.1
   Water + Maltotetraose -> D-glucose + maltotriose  (cytosol)
   Genes: g.239981.CDS.500

23. Maltodextrin Glucosidase (Maltotriose) (MLTG1), EC 3.2.1.20
   Water + maltotriose -> D-glucose + Maltose  (cytosol)
   Genes: g.239981.CDS.500

24. Alpha-Glucosidase (MALT), EC 3.2.1.20
   Water + Maltose -> 2 D-glucose  (cytosol)
   Genes: g.239981.CDS.500 or (g.239981.CDS.110 or g.239981.CDS.1811) or (g.239981.CDS.402 or g.239981.CDS.491)